Steroid hormone biosynthesis - Pelodiscus sinensis (Chinese soft-shelled turtle)
KEGG pathway pss00140
Organism: Pelodiscus sinensis (Chinese soft-shelled turtle) (Eukaryotes > Animals > Reptiles > Testudines)
Projected from a reference pathway through KEGG orthologs, so not all of it need apply to this organism.
Class: Metabolism > Lipid metabolism

## C19-Steroid hormone biosynthesis (androgen backdoor pathway), pregnenolone => androsterone => dihydrotestosterone (module M00977, complete in this genome)
(1) Pregnenolone => 17alpha-Hydroxypregnenolone. Pregnenolone + [Reduced NADPH---hemoprotein reductase] + Oxygen <=> 17alpha-Hydroxypregnenolone + [Oxidized NADPH---hemoprotein reductase] + H2O (R03783, EC 1.14.14.19). Catalysed by steroid 17alpha-monooxygenase / 17alpha-hydroxyprogesterone deacetylase: CYP17A1 (102457785).
(2) 17alpha-Hydroxypregnenolone <=> 17alpha-Hydroxyprogesterone. 17alpha-Hydroxypregnenolone + NAD+ <=> 17alpha-Hydroxyprogesterone + NADH + H+ (R03327, EC 1.1.1.145, 5.3.3.1). Catalysed by 3beta-hydroxy-Delta5-steroid dehydrogenase / steroid Delta-isomerase: 102453952.
(3) 17alpha-Hydroxyprogesterone => 5alpha-Pregnan-17alpha-ol-3,20-dione. 5alpha-Pregnan-17alpha-ol-3,20-dione + NADP+ <=> 17alpha-Hydroxyprogesterone + NADPH + H+ (R13215, EC 1.3.1.22). Catalysed by 3-oxo-5-alpha-steroid 4-dehydrogenase 1: SRD5A1 (102449134).
(4) 5alpha-Pregnan-17alpha-ol-3,20-dione => 5alpha-Pregnane-3alpha,17alpha-diol-20-one. 5alpha-Pregnan-17alpha-ol-3,20-dione + NADH + H+ <=> 5alpha-Pregnane-3alpha,17alpha-diol-20-one + NAD+ (R13216, EC 1.1.1.239). Catalysed by 17beta-estradiol 17-dehydrogenase / all-trans-retinol dehydrogenase (NAD+) / 3alpha(17beta)-hydroxysteroid dehydrogenase (NAD+): 102444001, 102454079.
(5) 5alpha-Pregnane-3alpha,17alpha-diol-20-one => Androsterone. 5alpha-Pregnane-3alpha,17alpha-diol-20-one + [Reduced NADPH---hemoprotein reductase] + Oxygen <=> Androsterone + Acetate + [Oxidized NADPH---hemoprotein reductase] + H2O (R13218, EC 1.14.14.32). Catalysed by steroid 17alpha-monooxygenase / 17alpha-hydroxyprogesterone deacetylase: CYP17A1.
(6) Androsterone => Androstan-3alpha,17beta-diol. Androstan-3alpha,17beta-diol + NAD+ <=> Androsterone + NADH + H+ (R13039, EC 1.1.1.51). Catalysed by aldo-keto reductase family 1 member C3: 102446010, 102446253, 102446483. Alternatively: Androsterone + NADPH + H+ <=> Androstan-3alpha,17beta-diol + NADP+ (R13219, EC 1.1.1.51, 1.1.1.64). Catalysed by aldo-keto reductase family 1 member C3: 102446010, 102446253, 102446483; testosterone 17beta-dehydrogenase (NADP+): HSD17B3 (102451036).
(7) Androstan-3alpha,17beta-diol <=> Dihydrotestosterone. Androstan-3alpha,17beta-diol + NAD+ <=> Dihydrotestosterone + NADH + H+ (R04330, EC 1.1.1.239, 1.1.1.-). Catalysed by 17beta-estradiol 17-dehydrogenase / all-trans-retinol dehydrogenase (NAD+) / 3alpha(17beta)-hydroxysteroid dehydrogenase (NAD+): 102444001, 102454079; 11-cis-retinol dehydrogenase / 3alpha-hydroxysteroid dehydrogenase: RDH5 (102452664); retinol dehydrogenase / 3alpha-hydroxysteroid dehydrogenase: DHRS9 (102462390).

## Steroid hormone biosynthesis, cholesterol => pregnenolone => progesterone (module M00107, complete in this genome)
(1) Cholesterol => 20alpha-Hydroxycholesterol. Cholesterol + Oxygen + 2 H+ + 2 Reduced adrenal ferredoxin <=> 20alpha-Hydroxycholesterol + H2O + 2 Oxidized adrenal ferredoxin (R01454, EC 1.14.15.6). Catalysed by cholesterol monooxygenase (side-chain-cleaving): CYP11A1 (102455057).
(2) 20alpha-Hydroxycholesterol => 20alpha,22beta-Dihydroxycholesterol. 20alpha-Hydroxycholesterol + Oxygen + 2 Reduced adrenal ferredoxin + 2 H+ <=> 20alpha,22beta-Dihydroxycholesterol + H2O + 2 Oxidized adrenal ferredoxin (R04854, EC 1.14.15.6). Catalysed by cholesterol monooxygenase (side-chain-cleaving): CYP11A1.
(3) From the substrate of step 1: Cholesterol => 22(R)-Hydroxycholesterol. Cholesterol + Oxygen + 2 Reduced adrenal ferredoxin + 2 H+ <=> 22(R)-Hydroxycholesterol + H2O + 2 Oxidized adrenal ferredoxin (R02723, EC 1.14.15.6). Catalysed by cholesterol monooxygenase (side-chain-cleaving): CYP11A1.
(4) 22(R)-Hydroxycholesterol => 20alpha,22beta-Dihydroxycholesterol. 22(R)-Hydroxycholesterol + Oxygen + 2 Reduced adrenal ferredoxin + 2 H+ <=> 20alpha,22beta-Dihydroxycholesterol + H2O + 2 Oxidized adrenal ferredoxin (R04855, EC 1.14.15.6). Catalysed by cholesterol monooxygenase (side-chain-cleaving): CYP11A1.
(5) 20alpha,22beta-Dihydroxycholesterol => Pregnenolone. 20alpha,22beta-Dihydroxycholesterol + Oxygen + 2 Reduced adrenal ferredoxin + 2 H+ <=> 4-Methylpentanal + Pregnenolone + 2 H2O + 2 Oxidized adrenal ferredoxin (R03933, EC 1.14.15.6). Catalysed by cholesterol monooxygenase (side-chain-cleaving): CYP11A1.
(6) Pregnenolone <=> Progesterone. Pregnenolone + NAD+ <=> Progesterone + NADH + H+ (R02216, EC 1.1.1.145, 5.3.3.1). Catalysed by 3beta-hydroxy-Delta5-steroid dehydrogenase / steroid Delta-isomerase: 102453952.

## C19/C18-Steroid hormone biosynthesis, pregnenolone => androstenedione => estrone (module M00110, complete in this genome)
(1) Pregnenolone => 17alpha-Hydroxypregnenolone. Reaction R03783 (CYP17A1), as in step 1 of module M00977.
(2) 17alpha-Hydroxypregnenolone => Dehydroepiandrosterone. 17alpha-Hydroxypregnenolone + [Reduced NADPH---hemoprotein reductase] + Oxygen <=> Dehydroepiandrosterone + Acetate + [Oxidized NADPH---hemoprotein reductase] + H2O (R08517, EC 1.14.14.32). Catalysed by steroid 17alpha-monooxygenase / 17alpha-hydroxyprogesterone deacetylase: CYP17A1.
(3) Dehydroepiandrosterone => Androstenedione. Dehydroepiandrosterone + NAD+ <=> Androstenedione + NADH + H+ (R01837, EC 1.1.1.145, 5.3.3.1). Catalysed by 3beta-hydroxy-Delta5-steroid dehydrogenase / steroid Delta-isomerase: 102453952.
(4) Androstenedione => 19-Hydroxyandrost-4-ene-3,17-dione. Androstenedione + [Reduced NADPH---hemoprotein reductase] + Oxygen <=> 19-Hydroxyandrost-4-ene-3,17-dione + [Oxidized NADPH---hemoprotein reductase] + H2O (R01840, EC 1.14.14.14). Catalysed by aromatase: CYP19A1 (102459111).
(5) 19-Hydroxyandrost-4-ene-3,17-dione => 19-Oxoandrost-4-ene-3,17-dione. 19-Hydroxyandrost-4-ene-3,17-dione + [Reduced NADPH---hemoprotein reductase] + Oxygen <=> 19-Oxoandrost-4-ene-3,17-dione + [Oxidized NADPH---hemoprotein reductase] + 2 H2O (R04759, EC 1.14.14.14). Catalysed by aromatase: CYP19A1.
(6) 19-Oxoandrost-4-ene-3,17-dione => Estrone. 19-Oxoandrost-4-ene-3,17-dione + Oxygen + [Reduced NADPH---hemoprotein reductase] <=> Estrone + Formate + [Oxidized NADPH---hemoprotein reductase] + H2O (R02351, EC 1.14.14.14). Catalysed by aromatase: CYP19A1.

## C19-Steroid hormone biosynthesis, pregnenolone => testosterone => dihydrotestosterone (module M00976, complete in this genome)
(1) Pregnenolone => 17alpha-Hydroxypregnenolone. Reaction R03783 (CYP17A1), as in step 1 of module M00977.
(2) 17alpha-Hydroxypregnenolone => Dehydroepiandrosterone. Reaction R08517 (CYP17A1), as in step 2 of module M00110.
(3) Dehydroepiandrosterone => Androstenedione. Reaction R01837 (102453952), as in step 3 of module M00110.
(4) Androstenedione <=> Testosterone. Testosterone + NAD+ <=> Androstenedione + NADH + H+ (R01836, EC 1.1.1.239, 1.1.1.51). Catalysed by aldo-keto reductase family 1 member C3: 102446010, 102446253, 102446483; 17beta-estradiol 17-dehydrogenase / 3alpha(17beta)-hydroxysteroid dehydrogenase (NAD+): HSD17B2 (102453984); 17beta-estradiol 17-dehydrogenase / all-trans-retinol dehydrogenase (NAD+) / 3alpha(17beta)-hydroxysteroid dehydrogenase (NAD+): 102444001, 102454079. Alternatively: Testosterone + NADP+ <=> Androstenedione + NADPH + H+ (R01838, EC 1.1.1.51, 1.1.1.64). Catalysed by aldo-keto reductase family 1 member C3: 102446010, 102446253, 102446483; testosterone 17beta-dehydrogenase (NADP+): HSD17B3.
(5) Testosterone => Dihydrotestosterone. Dihydrotestosterone + NADP+ <=> Testosterone + NADPH + H+ (R02497, EC 1.3.1.22). Catalysed by 3-oxo-5-alpha-steroid 4-dehydrogenase 1: SRD5A1; 3-oxo-5-alpha-steroid 4-dehydrogenase 2: SRD5A2 (102451701); 3-oxo-5-alpha-steroid 4-dehydrogenase 3 / polyprenol reductase: SRD5A3 (102444263).

## C21-Steroid hormone biosynthesis, progesterone => cortisol/cortisone (module M00109, partly present)
(1) Progesterone => 17alpha-Hydroxyprogesterone. Progesterone + [Reduced NADPH---hemoprotein reductase] + Oxygen <=> 17alpha-Hydroxyprogesterone + [Oxidized NADPH---hemoprotein reductase] + H2O (R02211, EC 1.14.14.19). Catalysed by steroid 17alpha-monooxygenase / 17alpha-hydroxyprogesterone deacetylase: CYP17A1.
(2) 17alpha-Hydroxyprogesterone => 11-Deoxycortisol. Reaction R03326. No gene is listed for this step.
(3) 11-Deoxycortisol => Cortisol. Reaction R02843. No gene is listed for this step.
(4) Cortisol => Cortisone. Cortisol + NAD+ <=> Cortisone + NADH + H+ (R02834, EC 1.1.1.-). Catalysed by corticosteroid 11-beta-dehydrogenase isozyme 2: HSD11B2 (102451930). Alternatively: Cortisol + NADP+ <=> Cortisone + NADPH + H+ (R02836, EC 1.1.1.146). Catalysed by corticosteroid 11-beta-dehydrogenase isozyme 1: HSD11B1L (102457224), 102459148, 102459410, 102459465.

## Further reactions
  21-Hydroxypregnenolone => 11-Deoxycorticosterone. 21-Hydroxypregnenolone + NAD+ <=> 11-Deoxycorticosterone + NADH + H+ (R04163, EC 1.1.1.145, 5.3.3.1). Catalysed by 3beta-hydroxy-Delta5-steroid dehydrogenase / steroid Delta-isomerase: 102453952.
  11-Deoxycorticosterone => 5alpha-Dihydrodeoxycorticosterone. 11-Deoxycorticosterone + NADPH + H+ <=> 5alpha-Dihydrodeoxycorticosterone + NADP+ (R08954, EC 1.3.1.22). Catalysed by 3-oxo-5-alpha-steroid 4-dehydrogenase 1: SRD5A1; 3-oxo-5-alpha-steroid 4-dehydrogenase 2: SRD5A2; 3-oxo-5-alpha-steroid 4-dehydrogenase 3 / polyprenol reductase: SRD5A3.
  5alpha-Dihydrodeoxycorticosterone => Allotetrahydrodeoxycorticosterone. 5alpha-Dihydrodeoxycorticosterone + NADPH + H+ <=> Allotetrahydrodeoxycorticosterone + NADP+ (R08955, EC 1.1.1.213). Catalysed by aldo-keto reductase family 1 member C3: 102446010, 102446253, 102446483.
  Pregnenolone => 3beta-Hydroxypregn-5-en-20-one sulfate. Pregnenolone + Sulfate <=> 3beta-Hydroxypregn-5-en-20-one sulfate + H2O (R08942, EC 3.1.6.2). Catalysed by steryl-sulfatase: STS (102454512).
  Pregnenolone => 7alpha-Hydroxypregnenolone. Pregnenolone + NADPH + H+ + Oxygen <=> 7alpha-Hydroxypregnenolone + NADP+ + H2O (R08943, EC 1.14.14.29). Catalysed by 25/26-hydroxycholesterol 7alpha-hydroxylase: CYP7B1 (102462148).
  Pregnenolone => 3beta-Hydroxypregn-5-en-20-one sulfate. Pregnenolone + 3'-Phosphoadenylyl sulfate <=> 3beta-Hydroxypregn-5-en-20-one sulfate + Adenosine 3',5'-bisphosphate (R08978, EC 2.8.2.2). Catalysed by alcohol sulfotransferase: 102444110, 102445395, 102445634, 102451084, 102455996, 102459302, 102460158, 106731311.
  17alpha,21-Dihydroxypregnenolone => 11-Deoxycortisol. 11-Deoxycortisol + H+ + NADH <=> 17alpha,21-Dihydroxypregnenolone + NAD+ (R04849, EC 1.1.1.145, 5.3.3.1). Catalysed by 3beta-hydroxy-Delta5-steroid dehydrogenase / steroid Delta-isomerase: 102453952.
  11beta,17alpha,21-Trihydroxypregnenolone => Cortisol. Cortisol + H+ + NADH <=> 11beta,17alpha,21-Trihydroxypregnenolone + NAD+ (R02840, EC 1.1.1.145, 5.3.3.1). Catalysed by 3beta-hydroxy-Delta5-steroid dehydrogenase / steroid Delta-isomerase: 102453952.
  Cortisol => Dihydrocortisol. Dihydrocortisol + NADP+ <=> Cortisol + NADPH + H+ (R02841, EC 1.3.1.3). Catalysed by 3-oxo-5-beta-steroid 4-dehydrogenase: AKR1D1 (102453451).
  11beta-Hydroxyandrost-4-ene-3,17-dione => Adrenosterone. 11beta-Hydroxyandrost-4-ene-3,17-dione + NADP+ <=> Adrenosterone + NADPH + H+ (R04758, EC 1.1.1.146). Catalysed by corticosteroid 11-beta-dehydrogenase isozyme 1: HSD11B1L, 102459148, 102459410, 102459465.
  11beta-Hydroxyandrost-4-ene-3,17-dione => 11beta,17beta-Dihydroxy-4-androsten-3-one. 11beta,17beta-Dihydroxy-4-androsten-3-one + NAD+ <=> 11beta-Hydroxyandrost-4-ene-3,17-dione + NADH + H+ (R08945, EC 1.1.1.62). Catalysed by 17beta-estradiol 17-dehydrogenase: HSD17B1 (102458050); 17beta-estradiol 17-dehydrogenase / very-long-chain 3-oxoacyl-CoA reductase: HSD17B12 (102445815), 112544543; 17beta-estradiol 17-dehydrogenase / 3alpha(17beta)-hydroxysteroid dehydrogenase (NAD+): HSD17B2; 17beta-estradiol 17-dehydrogenase / all-trans-retinol dehydrogenase (NAD+) / 3alpha(17beta)-hydroxysteroid dehydrogenase (NAD+): 102444001, 102454079; 17beta-estradiol 17-dehydrogenase / 3beta-hydroxysteroid 3-dehydrogenase: HSD17B7 (102461698).
  11beta-Hydroxyandrost-4-ene-3,17-dione => 11beta,17beta-Dihydroxy-4-androsten-3-one. 11beta,17beta-Dihydroxy-4-androsten-3-one + NADP+ <=> 11beta-Hydroxyandrost-4-ene-3,17-dione + NADPH + H+ (R08980, EC 1.1.1.62). Catalysed by 17beta-estradiol 17-dehydrogenase: HSD17B1; 17beta-estradiol 17-dehydrogenase / very-long-chain 3-oxoacyl-CoA reductase: HSD17B12, 112544543; 17beta-estradiol 17-dehydrogenase / 3alpha(17beta)-hydroxysteroid dehydrogenase (NAD+): HSD17B2; 17beta-estradiol 17-dehydrogenase / all-trans-retinol dehydrogenase (NAD+) / 3alpha(17beta)-hydroxysteroid dehydrogenase (NAD+): 102444001, 102454079; 17beta-estradiol 17-dehydrogenase / 3beta-hydroxysteroid 3-dehydrogenase: HSD17B7.
  21-Deoxycortisol => 11beta-Hydroxyandrost-4-ene-3,17-dione. 21-Deoxycortisol + [Reduced NADPH---hemoprotein reductase] + Oxygen <=> 11beta-Hydroxyandrost-4-ene-3,17-dione + Acetate + [Oxidized NADPH---hemoprotein reductase] + H2O (R13460, EC 1.14.14.32). Catalysed by steroid 17alpha-monooxygenase / 17alpha-hydroxyprogesterone deacetylase: CYP17A1.
  17alpha-Hydroxyprogesterone => Androstenedione. 17alpha-Hydroxyprogesterone + [Reduced NADPH---hemoprotein reductase] + Oxygen <=> Androstenedione + Acetate + [Oxidized NADPH---hemoprotein reductase] + H2O (R08518, EC 1.14.14.32). Catalysed by steroid 17alpha-monooxygenase / 17alpha-hydroxyprogesterone deacetylase: CYP17A1.
  Androstenedione => 5beta-Androstane-3,17-dione. 5beta-Androstane-3,17-dione + NADP+ <=> H+ + NADPH + Androstenedione (R01835, EC 1.3.1.3). Catalysed by 3-oxo-5-beta-steroid 4-dehydrogenase: AKR1D1.
  Etiocholanolone => Etiocholan-3alpha-ol-17-one 3-glucuronide. Etiocholanolone + UDP-glucuronate <=> Etiocholan-3alpha-ol-17-one 3-glucuronide + UDP (R04352, EC 2.4.1.17). Catalysed by glucuronosyltransferase: 102443979, 102458862, 102459100, 102460451.
  Androstenedione => 5alpha-Androstane-3,17-dione. 5alpha-Androstane-3,17-dione + NADP+ <=> Androstenedione + NADPH + H+ (R10242, EC 1.3.1.22). Catalysed by 3-oxo-5-alpha-steroid 4-dehydrogenase 1: SRD5A1; 3-oxo-5-alpha-steroid 4-dehydrogenase 2: SRD5A2; 3-oxo-5-alpha-steroid 4-dehydrogenase 3 / polyprenol reductase: SRD5A3.
  5alpha-Androstane-3,17-dione => Androsterone. Androsterone + NAD+ <=> 5alpha-Androstane-3,17-dione + NADH + H+ (R02476, EC 1.1.1.239, 1.1.1.-). Catalysed by 17beta-estradiol 17-dehydrogenase / all-trans-retinol dehydrogenase (NAD+) / 3alpha(17beta)-hydroxysteroid dehydrogenase (NAD+): 102444001, 102454079; 11-cis-retinol dehydrogenase / 3alpha-hydroxysteroid dehydrogenase: RDH5; retinol dehydrogenase / 3alpha-hydroxysteroid dehydrogenase: DHRS9.
  Androsterone => Androsterone glucuronide. Androsterone + UDP-glucuronate <=> Androsterone glucuronide + UDP (R02478, EC 2.4.1.17). Catalysed by glucuronosyltransferase: 102443979, 102458862, 102459100, 102460451.
  5alpha-Androstane-3,17-dione => Dihydrotestosterone. 5alpha-Androstane-3,17-dione + NADPH + H+ <=> Dihydrotestosterone + NADP+ (R13220, EC 1.1.1.51, 1.1.1.64). Catalysed by aldo-keto reductase family 1 member C3: 102446010, 102446253, 102446483; testosterone 17beta-dehydrogenase (NADP+): HSD17B3.
  5alpha-Androstane-3,17-dione => Dihydrotestosterone. 5alpha-Androstane-3,17-dione + NADH + H+ <=> Dihydrotestosterone + NAD+ (R13221, EC 1.1.1.51). Catalysed by aldo-keto reductase family 1 member C3: 102446010, 102446253, 102446483.
  Cholesterol => Cholesterol sulfate. Cholesterol + Sulfate <=> Cholesterol sulfate + H2O (R08941, EC 3.1.6.2). Catalysed by steryl-sulfatase: STS.
  Cholesterol => Cholesterol sulfate. Cholesterol + 3'-Phosphoadenylyl sulfate <=> Cholesterol sulfate + Adenosine 3',5'-bisphosphate (R08977, EC 2.8.2.2). Catalysed by alcohol sulfotransferase: 102444110, 102445395, 102445634, 102451084, 102455996, 102459302, 102460158, 106731311.
  20alpha-Hydroxycholesterol => 17alpha,20alpha-Dihydroxycholesterol. 20alpha-Hydroxycholesterol + [Reduced NADPH---hemoprotein reductase] + Oxygen <=> 17alpha,20alpha-Dihydroxycholesterol + [Oxidized NADPH---hemoprotein reductase] + H2O (R04853, EC 1.14.14.19). Catalysed by steroid 17alpha-monooxygenase / 17alpha-hydroxyprogesterone deacetylase: CYP17A1.
  17alpha,20alpha-Dihydroxycholesterol => 4-Methylpentanal + 17alpha-Hydroxypregnenolone. 17alpha,20alpha-Dihydroxycholesterol + 2 Oxygen + 4 H+ + 4 Reduced adrenal ferredoxin <=> 17alpha-Hydroxypregnenolone + 4-Methylpentanal + 3 H2O + 4 Oxidized adrenal ferredoxin (R04676, EC 1.14.15.6). Catalysed by cholesterol monooxygenase (side-chain-cleaving): CYP11A1.
  Progesterone => 5alpha-Pregnane-3,20-dione. 5alpha-Pregnane-3,20-dione + NADP+ <=> Progesterone + NADPH + H+ (R02208, EC 1.3.1.22). Catalysed by 3-oxo-5-alpha-steroid 4-dehydrogenase 1: SRD5A1; 3-oxo-5-alpha-steroid 4-dehydrogenase 2: SRD5A2; 3-oxo-5-alpha-steroid 4-dehydrogenase 3 / polyprenol reductase: SRD5A3.
  5alpha-Pregnane-3,20-dione => Allopregnanolone. 5alpha-Pregnane-3,20-dione + NADPH + H+ <=> Allopregnanolone + NADP+ (R08957, EC 1.1.1.213). Catalysed by aldo-keto reductase family 1 member C3: 102446010, 102446253, 102446483.
  Allopregnanolone => 5alpha-Pregnane-3alpha,17alpha-diol-20-one. Allopregnanolone + [Reduced NADPH---hemoprotein reductase] + Oxygen <=> 5alpha-Pregnane-3alpha,17alpha-diol-20-one + [Oxidized NADPH---hemoprotein reductase] + H2O (R13213, EC 1.14.14.19). Catalysed by steroid 17alpha-monooxygenase / 17alpha-hydroxyprogesterone deacetylase: CYP17A1.
  5alpha-Pregnan-20alpha-ol-3-one => 5alpha-Pregnane-3alpha,20alpha-diol. 5alpha-Pregnan-20alpha-ol-3-one + NADPH + H+ <=> 5alpha-Pregnane-3alpha,20alpha-diol + NADP+ (R08960, EC 1.1.1.213). Catalysed by aldo-keto reductase family 1 member C3: 102446010, 102446253, 102446483.
  5alpha-Pregnane-3,20-dione => 5alpha-Pregnan-17alpha-ol-3,20-dione. 5alpha-Pregnane-3,20-dione + [Reduced NADPH---hemoprotein reductase] + Oxygen <=> 5alpha-Pregnan-17alpha-ol-3,20-dione + [Oxidized NADPH---hemoprotein reductase] + H2O (R13212, EC 1.14.14.19). Catalysed by steroid 17alpha-monooxygenase / 17alpha-hydroxyprogesterone deacetylase: CYP17A1.
  Progesterone <=> 5beta-Pregnane-3,20-dione. 5beta-Pregnane-3,20-dione + Acceptor <=> Progesterone + Reduced acceptor (R02215, EC 1.3.99.6). Catalysed by 3-oxo-5-beta-steroid 4-dehydrogenase: AKR1D1.
  Corticosterone => 11-Dehydrocorticosterone. Corticosterone + NAD+ <=> 11-Dehydrocorticosterone + NADH + H+ (R03847, EC 1.1.1.-). Catalysed by corticosteroid 11-beta-dehydrogenase isozyme 2: HSD11B2.
  Corticosterone => 11-Dehydrocorticosterone. Corticosterone + NADP+ <=> 11-Dehydrocorticosterone + NADPH + H+ (R03848, EC 1.1.1.146). Catalysed by corticosteroid 11-beta-dehydrogenase isozyme 1: HSD11B1L, 102459148, 102459410, 102459465.
  11beta-Hydroxyprogesterone => 21-Deoxycortisol. 21-Deoxycortisol + [Oxidized NADPH---hemoprotein reductase] + H2O <=> 11beta-Hydroxyprogesterone + [Reduced NADPH---hemoprotein reductase] + Oxygen (R04852, EC 1.14.14.19). Catalysed by steroid 17alpha-monooxygenase / 17alpha-hydroxyprogesterone deacetylase: CYP17A1.
  Progesterone => 5beta-Pregnane-3,20-dione. Progesterone + NADPH + H+ <=> 5beta-Pregnane-3,20-dione + NADP+ (R02219, EC 1.3.1.3). Catalysed by 3-oxo-5-beta-steroid 4-dehydrogenase: AKR1D1.
  Dehydroepiandrosterone => Dehydroepiandrosterone sulfate. 3'-Phosphoadenylyl sulfate + Dehydroepiandrosterone <=> Adenosine 3',5'-bisphosphate + Dehydroepiandrosterone sulfate (R03405, EC 2.8.2.2). Catalysed by alcohol sulfotransferase: 102444110, 102445395, 102445634, 102451084, 102455996, 102459302, 102460158, 106731311.
  Dehydroepiandrosterone sulfate => Dehydroepiandrosterone. Dehydroepiandrosterone sulfate + H2O <=> Dehydroepiandrosterone + Sulfate (R03404, EC 3.1.6.2). Catalysed by steryl-sulfatase: STS.
  Dehydroepiandrosterone => Androstenediol. Androstenediol + NAD+ <=> Dehydroepiandrosterone + NADH + H+ (R03406, EC 1.1.1.51). Catalysed by aldo-keto reductase family 1 member C3: 102446010, 102446253, 102446483.
  Androstenediol => Testosterone. Testosterone + H+ + NADH <=> Androstenediol + NAD+ (R02499, EC 1.1.1.145, 5.3.3.1). Catalysed by 3beta-hydroxy-Delta5-steroid dehydrogenase / steroid Delta-isomerase: 102453952.
  Testosterone => 5beta-Dihydrotestosterone. 5beta-Dihydrotestosterone + NADP+ <=> Testosterone + NADPH + H+ (R02498, EC 1.3.1.3). Catalysed by 3-oxo-5-beta-steroid 4-dehydrogenase: AKR1D1.
  Testosterone => 19-Hydroxytestosterone. Testosterone + [Reduced NADPH---hemoprotein reductase] + Oxygen <=> 19-Hydroxytestosterone + [Oxidized NADPH---hemoprotein reductase] + H2O (R02501, EC 1.14.14.14). Catalysed by aromatase: CYP19A1.
  19-Hydroxytestosterone => 19-Oxotestosterone. 19-Hydroxytestosterone + [Reduced NADPH---hemoprotein reductase] + Oxygen <=> 19-Oxotestosterone + [Oxidized NADPH---hemoprotein reductase] + 2 H2O (R04761, EC 1.14.14.14). Catalysed by aromatase: CYP19A1.
  19-Oxotestosterone => Estradiol-17beta. 19-Oxotestosterone + Oxygen + [Reduced NADPH---hemoprotein reductase] <=> Estradiol-17beta + Formate + [Oxidized NADPH---hemoprotein reductase] + H2O (R03087, EC 1.14.14.14). Catalysed by aromatase: CYP19A1.
  Estradiol-17beta <=> Estrone. Estradiol-17beta + NAD+ <=> Estrone + NADH + H+ (R02352, EC 1.1.1.51, 1.1.1.62). Catalysed by 17beta-estradiol 17-dehydrogenase: HSD17B1; aldo-keto reductase family 1 member C3: 102446010, 102446253, 102446483; 17beta-estradiol 17-dehydrogenase / very-long-chain 3-oxoacyl-CoA reductase: HSD17B12, 112544543; 17beta-estradiol 17-dehydrogenase / 3alpha(17beta)-hydroxysteroid dehydrogenase (NAD+): HSD17B2; 17beta-estradiol 17-dehydrogenase / all-trans-retinol dehydrogenase (NAD+) / 3alpha(17beta)-hydroxysteroid dehydrogenase (NAD+): 102444001, 102454079; 17beta-estradiol 17-dehydrogenase / 3beta-hydroxysteroid 3-dehydrogenase: HSD17B7.
  2-Hydroxyestrone => 2-Methoxyestrone. 2-Hydroxyestrone + S-Adenosyl-L-methionine <=> 2-Methoxyestrone + S-Adenosyl-L-homocysteine (R04762, EC 2.1.1.6). Catalysed by catechol O-methyltransferase: COMT (102459109), TOMT (106731271).
  2-Methoxyestrone => 2-Methoxyestrone 3-glucuronide. 2-Methoxyestrone + UDP-glucuronate <=> 2-Methoxyestrone 3-glucuronide + UDP (R04353, EC 2.4.1.17). Catalysed by glucuronosyltransferase: 102443979, 102458862, 102459100, 102460451.
  Estrone => 16alpha-Hydroxyestrone. Estrone + H+ + Oxygen + NADPH <=> 16alpha-Hydroxyestrone + NADP+ + H2O (R02356, EC 1.14.14.1). Catalysed by cytochrome P450 family 3 subfamily A: 102447293, 102447714.
  Estrone => Estrone glucuronide. Estrone + UDP-glucuronate <=> Estrone glucuronide + UDP (R02358, EC 2.4.1.17). Catalysed by glucuronosyltransferase: 102443979, 102458862, 102459100, 102460451.
  Estradiol-17beta <=> Estrone. Estradiol-17beta + NADP+ <=> Estrone + NADPH + H+ (R02353, EC 1.1.1.51, 1.1.1.62). Catalysed by 17beta-estradiol 17-dehydrogenase: HSD17B1; aldo-keto reductase family 1 member C3: 102446010, 102446253, 102446483; 17beta-estradiol 17-dehydrogenase / very-long-chain 3-oxoacyl-CoA reductase: HSD17B12, 112544543; 17beta-estradiol 17-dehydrogenase / 3alpha(17beta)-hydroxysteroid dehydrogenase (NAD+): HSD17B2; 17beta-estradiol 17-dehydrogenase / all-trans-retinol dehydrogenase (NAD+) / 3alpha(17beta)-hydroxysteroid dehydrogenase (NAD+): 102444001, 102454079; 17beta-estradiol 17-dehydrogenase / 3beta-hydroxysteroid 3-dehydrogenase: HSD17B7.
  Estradiol-17beta => 2-Hydroxyestradiol. Estradiol-17beta + H+ + Oxygen + NADH <=> 2-Hydroxyestradiol + NAD+ + H2O (R03088, EC 1.14.14.1). Catalysed by cytochrome P450 family 1 subfamily B1: CYP1B1 (102451045).
  2-Hydroxyestradiol => 2-Methoxy-17beta-estradiol. 2-Hydroxyestradiol + S-Adenosyl-L-methionine <=> 2-Methoxy-17beta-estradiol + S-Adenosyl-L-homocysteine (R04764, EC 2.1.1.6). Catalysed by catechol O-methyltransferase: COMT, TOMT.
  2-Methoxy-17beta-estradiol => 2-Methoxy-estradiol-17beta 3-glucuronide. 2-Methoxy-17beta-estradiol + UDP-glucuronate <=> 2-Methoxy-estradiol-17beta 3-glucuronide + UDP (R04354, EC 2.4.1.17). Catalysed by glucuronosyltransferase: 102443979, 102458862, 102459100, 102460451.
  Estriol <=> 16alpha-Hydroxyestrone. Estriol + NAD+ <=> 16alpha-Hydroxyestrone + NADH + H+ (R04681, EC 1.1.1.62). Catalysed by 17beta-estradiol 17-dehydrogenase: HSD17B1; 17beta-estradiol 17-dehydrogenase / very-long-chain 3-oxoacyl-CoA reductase: HSD17B12, 112544543; 17beta-estradiol 17-dehydrogenase / 3alpha(17beta)-hydroxysteroid dehydrogenase (NAD+): HSD17B2; 17beta-estradiol 17-dehydrogenase / all-trans-retinol dehydrogenase (NAD+) / 3alpha(17beta)-hydroxysteroid dehydrogenase (NAD+): 102444001, 102454079; 17beta-estradiol 17-dehydrogenase / 3beta-hydroxysteroid 3-dehydrogenase: HSD17B7.
  Estriol <=> 16alpha-Hydroxyestrone. Estriol + NADP+ <=> 16alpha-Hydroxyestrone + NADPH + H+ (R04682, EC 1.1.1.62). Catalysed by 17beta-estradiol 17-dehydrogenase: HSD17B1; 17beta-estradiol 17-dehydrogenase / very-long-chain 3-oxoacyl-CoA reductase: HSD17B12, 112544543; 17beta-estradiol 17-dehydrogenase / 3alpha(17beta)-hydroxysteroid dehydrogenase (NAD+): HSD17B2; 17beta-estradiol 17-dehydrogenase / all-trans-retinol dehydrogenase (NAD+) / 3alpha(17beta)-hydroxysteroid dehydrogenase (NAD+): 102444001, 102454079; 17beta-estradiol 17-dehydrogenase / 3beta-hydroxysteroid 3-dehydrogenase: HSD17B7.
  Estriol => 16-Glucuronide-estriol. UDP-glucuronate + Estriol <=> UDP + 16-Glucuronide-estriol (R04683, EC 2.4.1.17). Catalysed by glucuronosyltransferase: 102443979, 102458862, 102459100, 102460451.
  Estradiol-17beta => 2-Hydroxyestradiol. Estradiol-17beta + H+ + Oxygen + NADPH <=> 2-Hydroxyestradiol + NADP+ + H2O (R03090, EC 1.14.14.1). Catalysed by cytochrome P450 family 1 subfamily B1: CYP1B1.
  Estradiol-17beta => Estradiol-17beta 3-glucuronide. Estradiol-17beta + UDP-glucuronate <=> Estradiol-17beta 3-glucuronide + UDP (R03091, EC 2.4.1.17). Catalysed by glucuronosyltransferase: 102443979, 102458862, 102459100, 102460451.
  Testosterone => Testosterone glucuronide. Testosterone + UDP-glucuronate <=> Testosterone glucuronide + UDP (R02502, EC 2.4.1.17). Catalysed by glucuronosyltransferase: 102443979, 102458862, 102459100, 102460451.
  Dehydroepiandrosterone => Androstenediol. Androstenediol + NADP+ <=> Dehydroepiandrosterone + NADPH + H+ (R03407, EC 1.1.1.51). Catalysed by aldo-keto reductase family 1 member C3: 102446010, 102446253, 102446483.
  Dehydroepiandrosterone <=> 16alpha-Hydroxydehydroepiandrosterone. Dehydroepiandrosterone + H+ + Oxygen + NADPH <=> 16alpha-Hydroxydehydroepiandrosterone + NADP+ + H2O (R03408, EC 1.14.14.1). Catalysed by cytochrome P450 family 2 subfamily D: CYP2D6 (102462176), 102462423; cytochrome P450 family 3 subfamily A: 102447293, 102447714.
  16alpha-Hydroxydehydroepiandrosterone => 16alpha-Hydroxyandrost-4-ene-3,17-dione. 16alpha-Hydroxyandrost-4-ene-3,17-dione + H+ + NADH <=> 16alpha-Hydroxydehydroepiandrosterone + NAD+ (R04678, EC 1.1.1.145, 5.3.3.1). Catalysed by 3beta-hydroxy-Delta5-steroid dehydrogenase / steroid Delta-isomerase: 102453952.
  Dehydroepiandrosterone => 7alpha-Hydroxydehydroepiandrosterone. Dehydroepiandrosterone + Oxygen + [Reduced NADPH---hemoprotein reductase] <=> 7alpha-Hydroxydehydroepiandrosterone + [Oxidized NADPH---hemoprotein reductase] + H2O (R08961, EC 1.14.14.23). Catalysed by cholesterol 7alpha-monooxygenase: CYP7A1 (102457003).
  Aldosterone => 11beta,21-Dihydroxy-3,20-oxo-5beta-pregnan-18-al. 11beta,21-Dihydroxy-3,20-oxo-5beta-pregnan-18-al + NADP+ <=> Aldosterone + NADPH + H+ (R03713, EC 1.3.1.3). Catalysed by 3-oxo-5-beta-steroid 4-dehydrogenase: AKR1D1.
  Cortisone => 17alpha,21-Dihydroxy-5beta-pregnane-3,11,20-trione. 17alpha,21-Dihydroxy-5beta-pregnane-3,11,20-trione + NADP+ <=> Cortisone + NADPH + H+ (R02893, EC 1.3.1.3). Catalysed by 3-oxo-5-beta-steroid 4-dehydrogenase: AKR1D1.
  Tetrahydrocorticosterone => 3alpha,21-Dihydroxy-5beta-pregnane-11,20-dione. Tetrahydrocorticosterone + NADP+ <=> 3alpha,21-Dihydroxy-5beta-pregnane-11,20-dione + NADPH + H+ (R04840, EC 1.1.1.146). Catalysed by corticosteroid 11-beta-dehydrogenase isozyme 1: HSD11B1L, 102459148, 102459410, 102459465.

## Other genes on the map
  DHRS11 (102452802): dehydrogenase/reductase SDR family member 11 [K22970; EC 1.1.1.62, 1.1.1.270]

## Modules complete in this genome
  Steroid hormone biosynthesis, cholesterol => pregnenolone => progesterone (M00107)
  C19/C18-Steroid hormone biosynthesis, pregnenolone => androstenedione => estrone (M00110)
  C19-Steroid hormone biosynthesis (androgen backdoor pathway), pregnenolone => androsterone => dihydrotestosterone (M00977)
  C19-Steroid hormone biosynthesis, pregnenolone => testosterone => dihydrotestosterone (M00976)
